Urea cycle in Bradyrhizobium centrolobii

Class: Nitrogen metabolism. Proteins placed by automatic annotation (unreviewed entries).

Sub-pathway: L-ornithine and urea from L-arginine
Step 1 of 1: arginase (EC 3.5.3.1). Genes: AYJ54_29020 (A0A176Y9X6)
  L-arginine + H2O = urea + L-ornithine [RHEA:20569]
